MapMan bin: Amino acid metabolism > degradation > branched-chain amino acid > leucine > methylglutaconyl-CoA hydratase
Species: Galdieria sulphuraria
Database: MapMan bin assignment (Mercator4 X4, Ensembl Plants 39)
Identifier: 4.2.7.5.3
Parent bin: Amino acid metabolism > degradation > branched-chain amino acid > leucine

Genes assigned to this bin (1):
- Gasu_12770 (enoyl-CoA hydratase)
